# Inositol phosphate metabolism - Bernardetia litoralis
KEGG pathway fli00562
Organism: Bernardetia litoralis (Prokaryotes > Bacteria > Bacteroidota > Bernardetia)
Projected from a reference pathway through KEGG orthologs, so not all of it need apply to this organism.
Class: Metabolism > Carbohydrate metabolism

Reactions
* 1D-myo-Inositol 3-phosphate => myo-Inositol. 1D-myo-Inositol 3-phosphate + H2O <=> myo-Inositol + Orthophosphate (R01187, EC 3.1.3.25). Catalysed by myo-inositol-1(or 4)-monophosphatase: Fleli_3646.
* Inositol 1-phosphate => myo-Inositol. Inositol 1-phosphate + H2O <=> myo-Inositol + Orthophosphate (R01185, EC 3.1.3.25). Catalysed by myo-inositol-1(or 4)-monophosphatase: Fleli_3646.
* Glycerone phosphate => D-Glyceraldehyde 3-phosphate. D-Glyceraldehyde 3-phosphate <=> Glycerone phosphate (R01015, EC 5.3.1.1). Catalysed by triosephosphate isomerase (TIM): Fleli_2890.
* myo-Inositol 4-phosphate => myo-Inositol. myo-Inositol 4-phosphate + H2O <=> myo-Inositol + Orthophosphate (R01186, EC 3.1.3.25). Catalysed by myo-inositol-1(or 4)-monophosphatase: Fleli_3646.
